Organism: Marinomonas posidonica IVIA-Po-181. Proteins placed by automatic annotation (unreviewed entries).

Sub-pathway: L-threonine from L-aspartate
Step 1 of 5: aspartate kinase (EC 2.7.2.4). Genes: Mar181_0676 (F6D109)
  L-aspartate + ATP = 4-phospho-L-aspartate + ADP [RHEA:23776]
Step 2 of 5: aspartate-semialdehyde dehydrogenase (EC 1.2.1.11). Genes: asd (Mar181_1890, F6CRS5)
  L-aspartate 4-semialdehyde + phosphate + NADP(+) = 4-phospho-L-aspartate + NADPH + H(+) [RHEA:24284]
Step 3 of 5: homoserine dehydrogenase (EC 1.1.1.3). Genes: Mar181_0606 (F6D0E1)
  L-homoserine + NAD(+) = L-aspartate 4-semialdehyde + NADH + H(+) [RHEA:15757]
Step 4 of 5: homoserine kinase (EC 2.7.1.39). Genes: thrB (Mar181_0158, F6CWH1)
  L-homoserine + ATP = O-phospho-L-homoserine + ADP + H(+) [RHEA:13985]
Step 5 of 5: threonine synthase (EC 4.2.3.1). Genes: Mar181_0607 (F6D0E2)
  O-phospho-L-homoserine + H2O = L-threonine + phosphate [RHEA:10840]

Pathway: L-threonine biosynthesis (amino-acid biosynthesis) in Marinomonas posidonica IVIA-Po-181.
